Menaquinone biosynthesis in Devosia geojensis

Class: Quinol/quinone metabolism. Proteins placed by automatic annotation (unreviewed entries).

Sub-pathway: menaquinol from 1,4-dihydroxy-2-naphthoate
Step 2 of 2: demethylmenaquinone methyltransferase (EC 2.1.1.163); 2-methoxy-6-polyprenyl-1,4-benzoquinol methylase (EC 2.1.1.201). Genes: ubiE (VE25_20305, A0A0F5FDV6)
  a 2-demethylmenaquinol + S-adenosyl-L-methionine = a menaquinol + S-adenosyl-L-homocysteine + H(+) [RHEA:42640]
  a 2-methoxy-6-(all-trans-polyprenyl)benzene-1,4-diol + S-adenosyl-L-methionine = a 5-methoxy-2-methyl-3-(all-trans-polyprenyl)benzene-1,4-diol + S-adenosyl-L-homocysteine + H(+) [RHEA:28286]
